Organism: Chlamydomonas reinhardtii
Source: MapMan bin assignment (MapMan 3, JGI v5.5)

Genes assigned to this bin (1):
- CHLRE_06g287650v5 (uncharacterized protein)

MapMan bin: cell > organisation;hormone metabolism > ethylene > synthesis-degradation > XBAT32
Parent bin: cell > organisation;hormone metabolism > ethylene > synthesis-degradation
